A KEGG organism pathway
Organism: Stanieria sp. NIES-3757 (Prokaryotes > Bacteria > Cyanobacteriota > Stanieria)
Projected from a reference pathway through KEGG orthologs, so not all of it need apply to this organism.

[Reaction sequence 1]
Step 1: D-Glyceraldehyde 3-phosphate + Pyruvate <=> 1-Deoxy-D-xylulose 5-phosphate. Pyruvate + D-Glyceraldehyde 3-phosphate <=> 1-Deoxy-D-xylulose 5-phosphate + CO2 (R05636, EC 2.2.1.7). Catalysed by 1-deoxy-D-xylulose-5-phosphate synthase: STA3757_45360.
Step 2: 1-Deoxy-D-xylulose 5-phosphate => 2-C-Methyl-D-erythritol 4-phosphate. 2-C-Methyl-D-erythritol 4-phosphate + NADP+ <=> 1-Deoxy-D-xylulose 5-phosphate + NADPH + H+ (R05688, EC 1.1.1.267). Catalysed by 1-deoxy-D-xylulose-5-phosphate reductoisomerase: dxr (STA3757_42060).
Step 3: 2-C-Methyl-D-erythritol 4-phosphate => 4-(Cytidine 5'-diphospho)-2-C-methyl-D-erythritol. 2-C-Methyl-D-erythritol 4-phosphate + CTP <=> 4-(Cytidine 5'-diphospho)-2-C-methyl-D-erythritol + Diphosphate (R05633, EC 2.7.7.60). Catalysed by 2-C-methyl-D-erythritol 4-phosphate cytidylyltransferase: STA3757_22560.
Step 4: 4-(Cytidine 5'-diphospho)-2-C-methyl-D-erythritol => 2-Phospho-4-(cytidine 5'-diphospho)-2-C-methyl-D-erythritol. 4-(Cytidine 5'-diphospho)-2-C-methyl-D-erythritol + ATP <=> 2-Phospho-4-(cytidine 5'-diphospho)-2-C-methyl-D-erythritol + ADP (R05634, EC 2.7.1.148). Catalysed by 4-diphosphocytidyl-2-C-methyl-D-erythritol kinase: STA3757_44140.
Step 5: 2-Phospho-4-(cytidine 5'-diphospho)-2-C-methyl-D-erythritol => 2-C-Methyl-D-erythritol 2,4-cyclodiphosphate. 2-Phospho-4-(cytidine 5'-diphospho)-2-C-methyl-D-erythritol <=> 2-C-Methyl-D-erythritol 2,4-cyclodiphosphate + CMP (R05637, EC 4.6.1.12). Catalysed by 2-C-methyl-D-erythritol 2,4-cyclodiphosphate synthase: STA3757_15940.
Step 6: 2-C-Methyl-D-erythritol 2,4-cyclodiphosphate => 1-Hydroxy-2-methyl-2-butenyl 4-diphosphate. 2-C-Methyl-D-erythritol 2,4-cyclodiphosphate + 2 Reduced ferredoxin <=> 1-Hydroxy-2-methyl-2-butenyl 4-diphosphate + H2O + 2 Oxidized ferredoxin (R08689, EC 1.17.7.1). Catalysed by (E)-4-hydroxy-3-methylbut-2-enyl-diphosphate synthase: ispG (STA3757_46310). Alternatively: 1-Hydroxy-2-methyl-2-butenyl 4-diphosphate + H2O + Oxidized flavodoxin <=> 2-C-Methyl-D-erythritol 2,4-cyclodiphosphate + Reduced flavodoxin (R10859, EC 1.17.7.3). Catalysed by (E)-4-hydroxy-3-methylbut-2-enyl-diphosphate synthase: ispG.
Step 7: 1-Hydroxy-2-methyl-2-butenyl 4-diphosphate => Isopentenyl diphosphate. 1-Hydroxy-2-methyl-2-butenyl 4-diphosphate + 2 Reduced ferredoxin + 2 H+ <=> Isopentenyl diphosphate + 2 Oxidized ferredoxin + H2O (R05884, EC 1.17.7.4). Catalysed by 4-hydroxy-3-methylbut-2-en-1-yl diphosphate reductase: STA3757_25550.
Step 8: Isopentenyl diphosphate <=> Dimethylallyl diphosphate (R01123, EC 5.3.3.2). Catalysed by isopentenyl-diphosphate Delta-isomerase: STA3757_45210.

[Reaction sequence 2]
Step 1: Dimethylallyl diphosphate + Isopentenyl diphosphate => Geranyl diphosphate. Dimethylallyl diphosphate + Isopentenyl diphosphate <=> Diphosphate + Geranyl diphosphate (R01658, EC 2.5.1.1). Catalysed by geranylgeranyl diphosphate synthase, type II: STA3757_19330.
Step 2: Geranyl diphosphate + Isopentenyl diphosphate => trans,trans-Farnesyl diphosphate. Geranyl diphosphate + Isopentenyl diphosphate <=> Diphosphate + trans,trans-Farnesyl diphosphate (R02003, EC 2.5.1.10). Catalysed by geranylgeranyl diphosphate synthase, type II: STA3757_19330.
Step 3: trans,trans-Farnesyl diphosphate + Isopentenyl diphosphate => Geranylgeranyl diphosphate. trans,trans-Farnesyl diphosphate + Isopentenyl diphosphate <=> Diphosphate + Geranylgeranyl diphosphate (R02061, EC 2.5.1.29). Catalysed by geranylgeranyl diphosphate synthase, type II: STA3757_19330.

[Further reactions]
* Acetyl-CoA <=> Acetoacetyl-CoA. 2 Acetyl-CoA <=> CoA + Acetoacetyl-CoA (R00238, EC 2.3.1.9). Catalysed by acetyl-CoA C-acetyltransferase: STA3757_35900.
* trans-Anhydromevalonate 5-phosphate => Isopentenyl phosphate. trans-Anhydromevalonate 5-phosphate <=> Isopentenyl phosphate + CO2 (R12895, EC 4.1.1.126). Catalysed by flavin prenyltransferase: STA3757_28260.
* 1-Hydroxy-2-methyl-2-butenyl 4-diphosphate => Dimethylallyl diphosphate. Dimethylallyl diphosphate + 2 Oxidized ferredoxin + H2O <=> 1-Hydroxy-2-methyl-2-butenyl 4-diphosphate + 2 Reduced ferredoxin + 2 H+ (R08210, EC 1.17.7.4). Catalysed by 4-hydroxy-3-methylbut-2-en-1-yl diphosphate reductase: STA3757_25550.
* Geranyl diphosphate => all-trans-Nonaprenyl diphosphate. Geranyl diphosphate + 7 Isopentenyl diphosphate <=> all-trans-Nonaprenyl diphosphate + 7 Diphosphate (R09250, EC 2.5.1.84). Catalysed by all-trans-nonaprenyl-diphosphate synthase: STA3757_20020.
* trans,trans-Farnesyl diphosphate => di-trans,poly-cis-Undecaprenyl diphosphate. trans,trans-Farnesyl diphosphate + 8 Isopentenyl diphosphate <=> di-trans,poly-cis-Undecaprenyl diphosphate + 8 Diphosphate (R06447, EC 2.5.1.31). Catalysed by undecaprenyl diphosphate synthase: STA3757_00810.
* Geranylgeranyl diphosphate => Phytyl diphosphate. Geranylgeranyl diphosphate + 3 H+ + 3 NADPH <=> Phytyl diphosphate + 3 NADP+ (R02063, EC 1.3.1.83). Catalysed by geranylgeranyl diphosphate/geranylgeranyl-bacteriochlorophyllide a reductase: chlP (STA3757_13410).
* Geranylgeranyl diphosphate => all-trans-Nonaprenyl diphosphate. Geranylgeranyl diphosphate + 5 Isopentenyl diphosphate <=> all-trans-Nonaprenyl diphosphate + 5 Diphosphate (R09251, EC 2.5.1.85). Catalysed by all-trans-nonaprenyl-diphosphate synthase: STA3757_20020.

The pathway described above: Terpenoid backbone biosynthesis - Stanieria sp. NIES-3757
KEGG pathway stan00900
Class: Metabolism > Metabolism of terpenoids and polyketides

[Modules complete in this genome]
* C10-C20 isoprenoid biosynthesis, bacteria (M00364)
* C5 isoprenoid biosynthesis, non-mevalonate pathway (M00096)
